Gluconeogenesis in Allolucifera butyrica

Class: Carbohydrate biosynthesis. Proteins placed by automatic annotation (unreviewed entries).

Member: glucose-6-phosphate isomerase (EC 5.3.1.9). Genes: pgi (LUCI_3001, A0A498R4W4)
  alpha-D-glucose 6-phosphate = beta-D-fructose 6-phosphate [RHEA:11816]
Member: triose-phosphate isomerase (EC 5.3.1.1). Genes: LUCI_3004 (A0A498R988), tpiA (LUCI_2897, A0A498RBI2)
  D-glyceraldehyde 3-phosphate = dihydroxyacetone phosphate [RHEA:18585]
Member: phosphoenolpyruvate carboxykinase (ATP) (EC 4.1.1.49). Genes: pckA (LUCI_3947, A0A498RBQ0)
  oxaloacetate + ATP = phosphoenolpyruvate + ADP + CO2 [RHEA:18617]
Member: L-serine ammonia-lyase (EC 4.3.1.17). Genes: LUCI_2594 (A0A498R8U0)
  L-serine = pyruvate + NH4(+) [RHEA:19169]
